Organism: Anaerosacchariphilus polymeriproducens. Proteins placed by automatic annotation (unreviewed entries).

Sub-pathway: CDP-diacylglycerol from sn-glycerol 3-phosphate
Step 3 of 3: phosphatidate cytidylyltransferase (EC 2.7.7.41). Genes: DWV06_13790 (A0A371AS26)
  a 1,2-diacyl-sn-glycero-3-phosphate + CTP + H(+) = a CDP-1,2-diacyl-sn-glycerol + diphosphate [RHEA:16229]

Pathway: CDP-diacylglycerol biosynthesis (phospholipid metabolism) in Anaerosacchariphilus polymeriproducens.
